One subsystem of AGORA2 Erwinia psidii IBSBF 435, a genome-scale metabolic model of Erwinia psidii IBSBF 435, version 2.01: 25 reactions and 21 genes.

1. Deoxyribokinase, EC 2.7.1.15
   ATP + 2-deoxy-D-ribose -> 2-deoxy-D-ribose 5-phosphate(2-) + ADP + proton  (cytosol)
   Genes: Erwinia_psidii_IBSBF_435__.RAST.CDS.3251

2. 2-Deoxy-D-ribose-5-phosphate acetaldehyde-lyase, EC 4.1.2.4
   2-deoxy-D-ribose 5-phosphate(2-) <-> Acetaldehyde + Glyceraldehyde 3-phosphate  (cytosol)
   Genes: Erwinia_psidii_IBSBF_435__.RAST.CDS.2453

3. Transaldolase, EC 2.2.1.2
   Glyceraldehyde 3-phosphate + Sedoheptulose 7-phosphate <-> D-Erythrose 4-phosphate + D-Fructose 6-phosphate  (cytosol)
   Genes: Erwinia_psidii_IBSBF_435__.RAST.CDS.424 or Erwinia_psidii_IBSBF_435__.RAST.CDS.2421

4. Sedoheptulose 1,7-bisphosphate D-glyceraldehyde-3-phosphate-lyase, EC 4.1.2.13
   Sedoheptulose 1,7-bisphosphate <-> Dihydroxyacetone phosphate + D-Erythrose 4-phosphate  (cytosol)
   Genes: Erwinia_psidii_IBSBF_435__.RAST.CDS.1551

5. Transketolase, EC 2.2.1.1
   D-Erythrose 4-phosphate + D-xylulose 5-phosphate(2-) <-> D-Fructose 6-phosphate + Glyceraldehyde 3-phosphate  (cytosol)
   Genes: Erwinia_psidii_IBSBF_435__.RAST.CDS.425 or Erwinia_psidii_IBSBF_435__.RAST.CDS.1556

6. Transketolase, EC 2.2.1.1
   alpha-D-Ribose 5-phosphate + D-xylulose 5-phosphate(2-) <-> Glyceraldehyde 3-phosphate + Sedoheptulose 7-phosphate  (cytosol)
   Genes: Erwinia_psidii_IBSBF_435__.RAST.CDS.1556 or Erwinia_psidii_IBSBF_435__.RAST.CDS.425

7. ATPSedoheptulose 7-phosphate 1-phosphotransferase, EC 2.7.1.11
   ATP + Sedoheptulose 7-phosphate -> ADP + proton + Sedoheptulose 1,7-bisphosphate  (cytosol)
   Genes: Erwinia_psidii_IBSBF_435__.RAST.CDS.1218

8. 2-Deoxy-D-Ribose 1-Phosphate 1, 5-Phosphomutase Ec:5.4.2.7
   2-Deoxy-D-ribose 1-phosphate <-> 2-deoxy-D-ribose 5-phosphate(2-)  (cytosol)
   Genes: Erwinia_psidii_IBSBF_435__.RAST.CDS.2451

9. D-Glucono-1,5-lactone lactonohydrolase, EC 3.1.1.17
   Gluconolactone + Water <-> D-gluconate + proton  (cytosol)
   Genes: Erwinia_psidii_IBSBF_435__.RAST.CDS.369 or Erwinia_psidii_IBSBF_435__.RAST.CDS.3819

10. gluconokinase, EC 2.7.1.12
   ATP + D-gluconate -> 6-Phospho-D-gluconate + ADP + proton  (cytosol)
   Genes: Erwinia_psidii_IBSBF_435__.RAST.CDS.4826

11. 6-phosphogluconate dehydratase, EC 4.2.1.12
   6-Phospho-D-gluconate -> 2-Dehydro-3-deoxy-D-gluconate 6-phosphate + Water  (cytosol)

12. 2-dehydro-3-deoxy-phosphogluconate aldolase, EC 4.1.2.14
   2-Dehydro-3-deoxy-D-gluconate 6-phosphate -> Glyceraldehyde 3-phosphate + Pyruvate  (cytosol)

13. Phosphogluconate Dehydrogenase, EC 1.1.1.351, 1.1.1.44
   6-Phospho-D-gluconate + Nicotinamide adenine dinucleotide phosphate -> Carbon dioxide + Nicotinamide adenine dinucleotide phosphate - reduced + D-ribulose 5-phosphate(2-)  (cytosol)
   Genes: Erwinia_psidii_IBSBF_435__.RAST.CDS.39

14. Ribulose 5-Phosphate 3-Epimerase, EC 5.1.3.1
   D-ribulose 5-phosphate(2-) <-> D-xylulose 5-phosphate(2-)  (cytosol)
   Genes: Erwinia_psidii_IBSBF_435__.RAST.CDS.4880 or Erwinia_psidii_IBSBF_435__.RAST.CDS.1152

15. Ribose-5-Phosphate Isomerase, EC 5.3.1.6
   alpha-D-Ribose 5-phosphate <-> D-ribulose 5-phosphate(2-)  (cytosol)
   Genes: Erwinia_psidii_IBSBF_435__.RAST.CDS.1538

16. phosphogluconate dehydrogenase, NAD-dependent
   6-Phospho-D-gluconate + Nicotinamide adenine dinucleotide -> Carbon dioxide + Nicotinamide adenine dinucleotide - reduced + D-ribulose 5-phosphate(2-)  (cytosol)
   Genes: Erwinia_psidii_IBSBF_435__.RAST.CDS.39

17. beta-D-Glucose-6-phosphateNADP+ 1-oxoreductase, EC 1.1.1.49
   beta-D-glucose 6-phosphate + Nicotinamide adenine dinucleotide phosphate <-> 6-phospho-D-glucono-1,5-lactone + proton + Nicotinamide adenine dinucleotide phosphate - reduced  (cytosol)
   Genes: Erwinia_psidii_IBSBF_435__.RAST.CDS.3023

18. 6-Phosphogluconolactonase, EC 3.1.1.31
   6-phospho-D-glucono-1,5-lactone + Water -> 6-Phospho-D-gluconate + proton  (cytosol)
   Genes: Erwinia_psidii_IBSBF_435__.RAST.CDS.4440 or Erwinia_psidii_IBSBF_435__.RAST.CDS.4828

19. glucose 6-phosphate dehydrogenase
   D-Glucose 6-phosphate + Nicotinamide adenine dinucleotide phosphate -> 6-phospho-D-glucono-1,5-lactone + proton + Nicotinamide adenine dinucleotide phosphate - reduced  (cytosol)
   Genes: Erwinia_psidii_IBSBF_435__.RAST.CDS.3023

20. Glucose dehydrogenase (ubiquinone-8 as acceptor), periplasmatic
   D-glucose [periplasm] + Water [periplasm] + Ubiquinone-8 [cytosol] -> D-gluconate [periplasm] + proton [periplasm] + Ubiquinol-8 [cytosol]

21. Phosphopentomutase, EC 5.4.2.-, 5.4.2.2, 5.4.2.7
   alpha-D-Ribose 1-phosphate <-> alpha-D-Ribose 5-phosphate  (cytosol)
   Genes: Erwinia_psidii_IBSBF_435__.RAST.CDS.2451

22. Phosphoribosylpyrophosphate Synthetase, EC 2.7.6.1
   ATP + alpha-D-Ribose 5-phosphate <-> AMP + proton + 5-Phospho-alpha-D-ribose 1-diphosphate  (cytosol)
   Genes: Erwinia_psidii_IBSBF_435__.RAST.CDS.3574

23. Ribokinase, EC 2.7.1.15
   ATP + D-ribose -> ADP + proton + alpha-D-Ribose 5-phosphate  (cytosol)
   Genes: Erwinia_psidii_IBSBF_435__.RAST.CDS.3251

24. D-Ribulokinase, EC 2.7.1.47
   ATP + D-ribulose -> ADP + proton + D-ribulose 5-phosphate(2-)  (cytosol)
   Genes: Erwinia_psidii_IBSBF_435__.RAST.CDS.3851

25. L-ribulokinase (L-ribulose), EC 2.7.1.16
   ATP + L-Ribulose -> ADP + proton + L-Ribulose 5-phosphate  (cytosol)
   Genes: Erwinia_psidii_IBSBF_435__.RAST.CDS.3851

Genes: Erwinia_psidii_IBSBF_435__.RAST.CDS.3251, Erwinia_psidii_IBSBF_435__.RAST.CDS.2453, Erwinia_psidii_IBSBF_435__.RAST.CDS.1551, Erwinia_psidii_IBSBF_435__.RAST.CDS.369, Erwinia_psidii_IBSBF_435__.RAST.CDS.3819, Erwinia_psidii_IBSBF_435__.RAST.CDS.3023, Erwinia_psidii_IBSBF_435__.RAST.CDS.39, Erwinia_psidii_IBSBF_435__.RAST.CDS.4826, Erwinia_psidii_IBSBF_435__.RAST.CDS.1218, Erwinia_psidii_IBSBF_435__.RAST.CDS.4440, Erwinia_psidii_IBSBF_435__.RAST.CDS.4828, Erwinia_psidii_IBSBF_435__.RAST.CDS.2451, Erwinia_psidii_IBSBF_435__.RAST.CDS.3574, Erwinia_psidii_IBSBF_435__.RAST.CDS.3851, Erwinia_psidii_IBSBF_435__.RAST.CDS.4880, Erwinia_psidii_IBSBF_435__.RAST.CDS.1152, Erwinia_psidii_IBSBF_435__.RAST.CDS.1538, Erwinia_psidii_IBSBF_435__.RAST.CDS.424, Erwinia_psidii_IBSBF_435__.RAST.CDS.2421, Erwinia_psidii_IBSBF_435__.RAST.CDS.1556, Erwinia_psidii_IBSBF_435__.RAST.CDS.425

Subsystem: Pentose phosphate pathway